A KEGG organism pathway
Organism: Bacillus mojavensis (Prokaryotes > Bacteria > Bacilli > Bacillus)
Derived from the reference map by orthology, which does not show that the pathway is active here.

[Interactions and regulation (reference wiring, genes placed by orthology)]
luxS is linked to R-THMF (relation type not given).
comX is linked to comP via ComX pheromone.
comP activates comA by phosphorylation.
comA induces expression of srfAA, srfAB, srfAC and srfAD.
comA inhibits rapF.
phrC is linked to rapC and rapB via PhrC pentapeptide/PhrF pentapeptide/PhrK pentapeptide.
rapB inhibits spo0F by dephosphorylation.
spo0F activates spo0A by phosphorylation.
rapC inhibits comA.
phrK is linked to rapK via PhrC pentapeptide/PhrF pentapeptide/PhrK pentapeptide.
rapK inhibits comA.
phrG is linked to rapG via PhrC pentapeptide/PhrF pentapeptide/PhrK pentapeptide.
rapG inhibits comA and degU.
phrH is linked to rapH via PhrC pentapeptide/PhrF pentapeptide/PhrK pentapeptide.
rapH inhibits comA and degU.
rapH inhibits spo0F by dephosphorylation.
phrA is linked to rapA via PhrC pentapeptide/PhrF pentapeptide/PhrK pentapeptide.
rapA inhibits spo0F by dephosphorylation.
rapE inhibits spo0F by dephosphorylation.
spo0B activates spo0A by phosphorylation.
resE activates yvrH by phosphorylation.
yvrH induces expression of sblB, sblC, sblT, resE, yvrH, HC660_32610 [nisI], ycbN, HC660_32590 [nisE] and HC660_32580 [nisG].

[Genes]
luxS (HC660_29310): S-ribosylhomocysteine lyase / autoinducer-2 production protein [K07173; EC 4.4.1.21]
hfq (HC660_17930): RNA-binding chaperon [K03666]
trpE (HC660_21480): Anthranilate synthase, aminase component [K01657; EC 4.1.3.27]
yoaC (HC660_19180): Hydroxylated metabolite kinase [K11216; EC 2.7.1.189]
pelA (HC660_08000): Pectate lyase precursor [K01728; EC 4.2.2.2]
ydaB (HC660_04600): Long-chain-fatty-acid--CoA ligase [K01897; EC 6.2.1.3]
lcfB (HC660_10830): Long-chain fatty-acid-CoA ligase (degradative) [K01897; EC 6.2.1.3]
yhfT (HC660_10920): Putative long-chain fatty-acid-CoA ligase (proofreading for biotin synthesis) [K01897; EC 6.2.1.3]
lcfA (HC660_27330): Long chain acyl-CoA ligase (degradative) [K01897; EC 6.2.1.3]
gmuG (HC660_06280): Glutamine amidotransferase, class-II, mannan endo-1,4-beta-mannosidase [K01218; EC 3.2.1.78]
ribD (HC660_22080): Fused diaminohydroxyphosphoribosylaminopyrimidine deaminase and 5-amino-6-(5-phosphoribosylamino) uracil reductase [K11752; EC 3.5.4.26, 1.1.1.193]
oppA (HC660_12000): Oligopeptide ABC transporter, periplasmic oligopeptide-binding protein OppA [K15580]
oppB (HC660_12010): Oligopeptide transport system permease protein OppB [K15581]
oppC (HC660_12020): Oligopeptide transport system permease protein OppC [K15582]
oppD (HC660_12030): Oligopeptide transport system permease protein OppB [K15583]
oppF (HC660_12040): Oligopeptide transport ATP-binding protein OppF [K10823]
appAn (HC660_11950): Oligopeptide ABC transporter, periplasmic oligopeptide-binding protein OppA [K02035]
HC660_11960: Oligopeptide transport system permease protein OppB like [K02033]
HC660_11970: Oligopeptide transport system permease protein OppC like [K02034]
HC660_11930: Oligopeptide transport ATP-binding protein [K02031]
HC660_11940: Oligopeptide transport ATP-binding protein OppF like [K02032]
ykfD (HC660_13670): Oligopeptide transport ATP-binding protein [K02032]
oxaAB (HC660_22690): Inner membrane protein translocase component YidC, OxaA protein [K03217]
oxaAA (HC660_40270): Inner membrane protein translocase component YidC, short form OxaI-like [K03217]
mpr (HC660_02590): Glutamyl endopeptidase precursor [K01318; EC 3.4.21.19]
comX (HC660_30570): ComX pheromone precursor [K02253]
comQ (HC660_30580): Isoprenyl transferase (pre-ComX modification) [K02251]
comP (HC660_30560): Two-component sensor histidine kinase ComP [K07680; EC 2.7.13.3]
comA (HC660_30550): Two-component response quorum-sensing regulator ComA [K07691]
comK (HC660_10980): Competence transcription factor [K02250]
srfAA (HC660_03880): Polyketide synthase modules involved in surfactin biosynthesis, subunit A [K15654]
srfAB (HC660_03890): Polyketide synthase modules involved in surfactin biosynthesis, subunit B [K15655]
srfAC (HC660_03900): Polyketide synthase modules involved in surfactin biosynthesis, subunit C [K15656]
srfAD (HC660_03910): Thioesterase involved in surfactin biosynthesis [K15657]
phrC (HC660_04200): Phosphatase RapC regulator, competence and sporulation stimulating factor (CSF) [K06353]
phrK (HC660_19580): Regulator of the activity of phosphatase RapK [K06358]
phrG (HC660_39440): Regulator of the activity of phosphatase RapG [K06356]
phrH (HC660_07280): Inhibitor of aspartate phosphatase RapH [K20389]
phrA (HC660_13050): Inhibitor of the activity of phosphatase RapA [K06352]
secDF (HC660_25660): Protein-export membrane protein [K12257]
secE (HC660_01260): Preprotein translocase subunit SecE [K03073]
HC660_32500: Protein translocase membrane subunit SecG [K03075]
secY (HC660_01620): Preprotein translocase subunit SecY [K03076]
yrbF (HC660_25710): Preprotein translocase subunit YrbF [K03210]
secA (HC660_34140): Protein translocase subunit A [K03070; EC 7.4.2.8]
ftsY (HC660_16590): Signal recognition particle receptor protein FtsY [K03110]
ffh (HC660_16620): Signal recognition particle protein Ffh [K03106; EC 3.6.5.4]
rapC (HC660_04190): Response regulator aspartate phosphatase [K06361; EC 3.1.-.-]
rapF (HC660_36540): Response regulator aspartate phosphatase F, anti-activator of ComA [K06364; EC 3.1.-.-]
rapK (HC660_19570): Response regulator aspartate phosphatase [K06369; EC 3.1.-.-]
rapG (HC660_39430): Response regulator aspartate phosphatase [K06365; EC 3.1.-.-]
rapH (HC660_07270): Aspartate phosphatase RapH [K06366; EC 3.1.-.-]
rapA (HC660_13040): Response regulator aspartate phosphatase [K06359; EC 3.1.-.-]
rapE (HC660_07210): Response regulator aspartate phosphatase [K06363; EC 3.1.-.-]
rapB (HC660_35760): Response regulator aspartate phosphatase [K06360; EC 3.1.-.-]
degU (HC660_34340): Transcriptional regulator DegU [K07692]
spo0F (HC660_36210): Sporulation initiation phosphotransferase (Spo0F) [K02490]
spo0B (HC660_25940): Sporulation initiation phosphotransferase B (Spo0B) [K06375; EC 2.7.-.-]
spo0A (HC660_23020): Stage 0 sporulation two-component response regulator (Spo0A) [K07699]
nprB (HC660_11650): Zinc metalloproteinase aureolysin, extracellular neutral protease B [K08777; EC 3.4.24.-]
sblB (HC660_32640): Lantibiotic (subtilin) dehydratase, SpaB like [K20483; EC 3.13.2.4]
sblC (HC660_32620): Lanthionine/subtilin synthetase C family protein [K20484; EC 3.13.2.4]
sblT (HC660_32630): Efflux ABC transporter [K20485]
resE (HC660_32560): Sensor histidine kinase ResE [K20487; EC 2.7.13.3]
yvrH (HC660_32570): Two-component sensor histidine kinase (YvrG) [K20488]
HC660_32610: hypothetical protein [K20489]
ycbN (HC660_32600): Putative ABC efflux transporter (ATP-binding protein) [K20490]
HC660_32590: MutE-type protein [K20491]
HC660_32580: hypothetical protein [K20492]

The pathway described above: Quorum sensing - Bacillus mojavensis
KEGG pathway bmoj02024
Class: Cellular Processes > Cellular community - prokaryotes
